luteolinidin 5-O-glucoside biosynthesis

Organism: Zea mays CML69
Source: MaizeGDB_E2P2_CML69 E2P2 pathway table (computationally predicted pathway/genome database)

Identifier: PWY-7252
Pathway class: Anthocyanin Biosynthesis
Linked pathways: (2S)-eriodictyol -> luteolin biosynthesis
Expected taxonomic range: Viridiplantae
Expected taxonomic range: Viridiplantae
References: PMID 11402179, 15944692, 16832053, 12667486, 20458497

Summary (from the reference record of this pathway):
Anthocyanins can be divided in two groups, the common 3-hydroxyanthocyanins which bear a hydroxyl group at the 3-position of the C-ring and the rare 3-deoxyanthocyanidins which are lacking this hydroxyl group. 3-Deoxyanthocyanidins are found mostly in mosses and ferns and have been reported in higher plants especially in the New World angiosperm families Gesneriaceae and Bignoniaceae and some members of the Poaceae such as maize, sorghum and sugarcane. In the highly developed Gesneriaceae species the 3-deoxyanthocyanidins are mostly involved in providing orange-red to scarlet flower colors which have been discussed as attractants for bird pollinators. In addition, they are known to be induced as phytoalexins in response to pathogenic attacks in apple and sorghum [PMID 12667486]. The occurrence of the 3-deoxyanthocyanidins apigeninidin and luteolinidin (this pathway) has been reported from petals of Sinningia cardinalis and silk tissue of maize. Both 3-deoxyanthocyanidins are precursors to the corresponding 5-O-glucosides, i.e. apigeninidin 5-O-glucoside (see apigeninidin 5-O-glucoside biosynthesis) and luteolinidin 5-O-glucoside (this pathway) and the polymerized phlobaphenes in maize [PMID 11402179]. The first committed step of the pathway is the reduction of the respective flavanones forming flavan 4-ols. The structures of the flavan 4-ols have been questioned and a retrodihydrochalcone structure (2,4,4',6-tetrahydroxydihydrochalcone) proposed instead. However, further research is needed to address this question in more detail. Eriodictyol is the flavanone that starts the luteolinidin 5-O-glucoside biosynthesis. The flavanone 4-reductase catalyzing this reaction has been purified and characterized from Sinningia and maize. It could be demonstrated that the enzyme had a dual activity as it also accepted dihydroflavonols, hence acted as dihydroflavonol 4-reductase (DFR)/flavanone 4-reductase (FNR). The formation of 3-deoxyanthocyanins is influenced by the activity of the flavonoid 3-hydroxylase (F3H), an enzyme involved in the formation of 3-hydroxyanthocyanins, which also competes for the available flavanones. Is the F3H inhibited, e.g in prohexadione-calcium treated Malus [PMID 12667486] or naturally absent or suppressed in certain genotypes the flavanone 4-reductase directs the substrate flow towards the 3-deoxyanthocyanin biosynthesis as no flavan-3,4-diols are available for the dihydroflavonol 4-reductase to act on. The specific anthocyanidin synthase activity which converts the flavanones (here luteoforol) to the 3-deoxyanthocyanidins, i.e. luteolinidin has been shown to be expressed in petals of Sinningia but has not yet been purified and characterized. The final step in the pathway is the formation of the 5-O-glucosides which is catalyzed by the 3-deoxyanthocyanin 5-Oglucosyltransferase. This enzyme has been identified and biochemically characterized in petals of Sinningia cardinalis and shown to be very specific for the 3-deoxyanthocyanidins luteolinidin (this pathway) and apigeninidin because it did not accept any other flavonoid substrates (flavonols, flavones, flavanones, 3-hydroxyanthocyanidins) [PMID 20458497]. It has been classified as an UGT88 enzyme, a phylogenetic clade which involves anthocyanidin 5,3-O-glycosyltransferase (see rose anthocyanin biosynthesis I (via cyanidin 5-O-β-D-glucoside)) [PMID 15944692] and chalcone 4'-O-glucosyltransferase (see aurone biosynthesis) [PMID 16832053].

Steps:
1. (2S)-eriodictyol + NADPH + 2 H+ => luteoforol + NADP+ (EC 1.1.1.234; RXN-14422)
   enzyme: flavanone 4-reductase, encoded by Zm00020ab118260, Zm00020ab146800, Zm00020ab199840, Zm00020ab199870, Zm00020ab199960, Zm00020ab201910, Zm00020ab228050, Zm00020ab438780, Zm00020ab438790, Zm00020ab438810
2. luteoforol + dioxygen + 2-oxoglutarate + H+ => luteolinidin + succinate + CO2 + 2 H2O (EC 1.14.20.-; RXN-14423)
   no enzyme is linked to this step in the database
3. UDP-α-D-glucose + luteolinidin => luteolinidin 5-O-glucoside + UDP + 2 H+ (EC 2.4.1.-; RXN-14424)
   no enzyme is linked to this step in the database

Genes (10): Zm00020ab118260, Zm00020ab146800, Zm00020ab199840, Zm00020ab199870, Zm00020ab199960, Zm00020ab201910, Zm00020ab228050, Zm00020ab438780, Zm00020ab438790, Zm00020ab438810
